Ribosome biogenesis in eukaryotes - Primulina tabacum
KEGG pathway ptab03008
Organism: Primulina tabacum (Eukaryotes > Plants > Eudicots > African violet family)
Genes are placed on KEGG's reference pathway by orthology. The organism may not use every step.
Only part of this genome's gene assignments is listed here.
Class: Genetic Information Processing > Translation

Genes:
142551283: ribonuclease P/MRP protein subunit POP1 [K01164; EC 3.1.26.5]
142521521: 5.8S ribosomal RNA [K01986]
142536868: eukaryotic translation initiation factor 6-2-like [K03264]
142548539: ribonuclease P protein subunit POP4 [K03538; EC 3.1.26.5]
142551681: RIO kinase 1 [K07178; EC 2.7.11.1]
142505313: RIO kinase 2 [K07179; EC 2.7.11.1]
142540350: 60S ribosomal export protein NMD3 [K07562]
142548716: 60S ribosomal export protein NMD3 [K07562]
142518047: GTP-binding nuclear protein Ran1B-like [K07936]
142527935: GTP-binding nuclear protein Ran1B [K07936]
142543024: GTP-binding nuclear protein Ran-3-like [K07936]
142555533: GTP-binding nuclear protein Ran-3 [K07936]
142530993: RNA 3'-terminal phosphate cyclase-like protein [K11108]
142533575: 5'-3' exoribonuclease 3-like isoform X1 [K12619; EC 3.1.13.-]
142555097: oligoribonuclease [K13288; EC 3.1.-.-]
142524407: exportin-1 [K14290]
142532199: exportin-1 [K14290]
142547677: ribosome assembly protein 1 [K14536; EC 3.6.5.-]
142543271: nuclear GTP-binding protein [K14537]
142546120: U3 small nucleolar RNA-associated protein 22 [K14544]
142537047: ribosomal RNA-processing protein 7 [K14545]
142523478: U3 small nucleolar RNA-associated protein 15 [K14549]
142532150: NET1-associated nuclear protein 1 (U3 small nucleolar RNA-associated protein 17) [K14552]
142522840: U3 small nucleolar RNA-associated protein 18 [K14553]
142553701: U3 small nucleolar RNA-associated protein 21 [K14554]
142532814: U3 small nucleolar RNA-associated protein 13 [K14555]
142551837: U3 small nucleolar RNA-associated protein 12 [K14556]
142531490: U3 small nucleolar ribonucleoprotein protein IMP3 [K14560]
142527271: uncharacterized protein LOC142527271 [K14561]
142552740: uncharacterized protein LOC142552740 isoform X1 [K14561]
142530936: putative nucleolar protein 5-2 [K14565]
142553039: U3 small nucleolar RNA-associated protein 24 [K14566]
142525754: ribosome biogenesis protein BMS1 [K14569]
142505325: nucleolar protein 4 [K14573]
142521086: ribosome maturation protein SDO1 [K14574]
